# D-Amino acid metabolism - Scandinavium goeteborgense
KEGG pathway sgoe00470
Organism: Scandinavium goeteborgense (Prokaryotes > Bacteria > Enterobacteria > Scandinavium)
Derived from the reference map by orthology, which does not show that the pathway is active here.
Class: Metabolism > Metabolism of other amino acids

[Reactions]
L-Arginine <=> D-Arginine (R00567, EC 5.1.1.10). Catalysed by amino-acid racemase: A8O29_004705.
L-Alanine <=> D-Alanine (R00401, EC 5.1.1.1). Catalysed by alanine racemase: alr (A8O29_021035), dadX (A8O29_009580).
D-Alanine => D-Alanyl-D-alanine. ATP + 2 D-Alanine <=> ADP + Orthophosphate + D-Alanyl-D-alanine (R01150, EC 6.3.2.4). Catalysed by D-alanine-D-alanine ligase: ddlA (A8O29_018105), A8O29_019140.
D-Alanine => O-D-Alanyl-poly(ribitol phosphate). ATP + D-Alanine + Poly(ribitol phosphate) <=> AMP + Diphosphate + O-D-Alanyl-poly(ribitol phosphate) (R02718, EC 6.1.1.13). Catalysed by D-alanine--poly(phosphoribitol) ligase subunit 1: A8O29_014085; D-alanine--poly(phosphoribitol) ligase subunit 2: A8O29_014080.
L-Glutamine <=> D-Glutamine (R00579, EC 5.1.1.10). Catalysed by amino-acid racemase: A8O29_004705.
D-Glutamine => D-Glutamate. D-Glutamine + H2O <=> D-Glutamate + Ammonia (R01579, EC 3.5.1.2). Catalysed by glutaminase: glsB (A8O29_011435).
D-Glutamate => UDP-N-acetylmuramoyl-L-alanyl-D-glutamate. ATP + UDP-N-acetylmuramoyl-L-alanine + D-Glutamate <=> ADP + Orthophosphate + UDP-N-acetylmuramoyl-L-alanyl-D-glutamate (R02783, EC 6.3.2.9). Catalysed by UDP-N-acetylmuramoylalanine--D-glutamate ligase: murD (A8O29_019160).
N-Acetyl-D-glutamate <=> N-Acetyl-L-glutamate (R13097, EC 5.1.1.25). Catalysed by L-Ala-D/L-Glu epimerase / N-acetyl-D-glutamate racemase: ycjG (A8O29_012825).
L-Glutamate <=> D-Glutamate (R00260, EC 5.1.1.3). Catalysed by glutamate racemase: murI (A8O29_021930).
L-Serine <=> D-Serine (R00589, EC 5.1.1.10). Catalysed by amino-acid racemase: A8O29_004705.
L-Ornithine <=> D-Ornithine (R00672, EC 5.1.1.10). Catalysed by amino-acid racemase: A8O29_004705.
D-Phenylalanine => Phenylpyruvate. D-Phenylalanine + H2O + Quinone <=> Phenylpyruvate + Ammonia + Hydroquinone (R01374, EC 1.4.5.1). Catalysed by D-amino-acid dehydrogenase: A8O29_009575.
L-Cysteine <=> D-Cysteine (R00903, EC 5.1.1.10). Catalysed by amino-acid racemase: A8O29_004705.
D-Cysteine => Pyruvate. D-Cysteine + H2O <=> Hydrogen sulfide + Ammonia + Pyruvate (R01874, EC 4.4.1.15). Catalysed by D-cysteine desulfhydrase: dcyD (A8O29_008625).
LL-2,6-Diaminoheptanedioate <=> meso-2,6-Diaminoheptanedioate (R02735, EC 5.1.1.7). Catalysed by diaminopimelate epimerase: dapF (A8O29_021665).
meso-2,6-Diaminoheptanedioate => L-Lysine. meso-2,6-Diaminoheptanedioate <=> L-Lysine + CO2 (R00451, EC 4.1.1.20). Catalysed by diaminopimelate decarboxylase: lysA (A8O29_004715).
L-Lysine <=> D-Lysine (R00460, EC 5.1.1.10). Catalysed by amino-acid racemase: A8O29_004705.
